# Mucin type O-glycan biosynthesis - Anomalospiza imberbis (cuckoo-finch)
KEGG pathway aib00512
Organism: Anomalospiza imberbis (cuckoo-finch) (Eukaryotes > Animals > Birds > Passeriformes)
Derived from the reference map by orthology, which does not show that the pathway is active here.
Only part of this genome's gene assignments is listed here.
Class: Metabolism > Glycan biosynthesis and metabolism

O-glycan biosynthesis, mucin type core (module M00056, partly present)
Step 1: [Protein]-L-serine + UDP-N-acetyl-D-galactosamine => Tn antigen. Reaction R05907.
Step 2: Tn antigen => Thomsen-Friedenreich antigen. UDP-D-galactose + Tn antigen <=> UDP + Thomsen-Friedenreich antigen (R05908, EC 2.4.1.122). Catalysed by glycoprotein-N-acetylgalactosamine 3-beta-galactosyltransferase: C1GALT1 (137485765).
Step 3: Thomsen-Friedenreich antigen => (Gal)1 (GalNAc)1 (GlcNAc)1 (Ser/Thr)1. UDP-N-acetyl-D-glucosamine + Thomsen-Friedenreich antigen <=> UDP + G00025 (R05912, EC 2.4.1.102). Catalysed by beta-1,3-galactosyl-O-glycosyl-glycoprotein beta-1,6-N-acetylglucosaminyltransferase: GCNT1 (137465465); N-acetylglucosaminyltransferase 3, mucin type: GCNT3 (137482040); beta-1,6-N-acetylglucosaminyltransferase 4: GCNT4 (137465442).
Step 4: From the product of step 1: Tn antigen => (GalNAc)1 (GlcNAc)1 (Ser/Thr)1. Reaction R05909.
Step 5: (GalNAc)1 (GlcNAc)1 (Ser/Thr)1 => (GalNAc)1 (GlcNAc)2 (Ser/Thr)1. UDP-N-acetyl-D-glucosamine + G00028 <=> UDP + G00029 (R05915, EC 2.4.1.148). Catalysed by N-acetylglucosaminyltransferase 3, mucin type: GCNT3.
Step 6: From the product of step 1: Tn antigen => (GalNAc)1 (GlcNAc)1 (Ser/Thr)1. UDP-N-acetyl-D-glucosamine + Tn antigen <=> UDP + G00031 (R05910, EC 2.4.1.102). Catalysed by beta-1,3-galactosyl-O-glycosyl-glycoprotein beta-1,6-N-acetylglucosaminyltransferase: GCNT1.

Further reactions
* Thomsen-Friedenreich antigen => Sialyl T antigen. CMP-N-acetylneuraminate + Thomsen-Friedenreich antigen <=> CMP + Sialyl T antigen (R05913, EC 2.4.3.4). Catalysed by beta-galactoside alpha-2,3-sialyltransferase (sialyltransferase 4B): ST3GAL2 (137481268).
* Sialyl T antigen => (Gal)1 (GalNAc)1 (Neu5Ac)2 (Ser/Thr)1. CMP-N-acetylneuraminate + Sialyl T antigen <=> CMP + G00027 (R05914, EC 2.4.3.7). Catalysed by N-acetylgalactosaminide alpha-2,6-sialyltransferase (sialyltransferase 7D): ST6GALNAC4 (137486260).
* (GalNAc)1 (GlcNAc)1 (Ser/Thr)1 => (Gal)1 (GalNAc)1 (GlcNAc)1 (Ser/Thr)1. UDP-D-galactose + G00031 <=> UDP + G00032 (R07628, EC 2.4.1.-). Catalysed by beta-1,4-galactosyltransferase 5: B4GALT5 (137484336).
